Glycolysis in Mariprofundus aestuarium CP-5

Genome GCF_002795805.1 (Other_Proteobacteria); 10 of 18 orthologous groups present.

- Pgi, Glucose-6-phosphate isomerase (COG0166; EC 5.3.1.9): Ga0123461_RS07895 (WP_100277835.1, 548 aa)
  alpha-D-glucose 6-phosphate = beta-D-fructose 6-phosphate
- PfkA, 6-phosphofructokinase, ATP- or PPi-dependent (COG0205; EC 2.7.1.11;EC 2.7.1.90): Ga0123461_RS07945 (WP_100277845.1, 394 aa)
  beta-D-fructose 6-phosphate + ATP = beta-D-fructose 1,6-bisphosphate + ADP + H(+); beta-D-fructose 6-phosphate + diphosphate = beta-D-fructose 1,6-bisphosphate + phosphate + H(+)
- RbsK, 6-phosphofructokinase, ribokinase family (COG0524; EC 2.7.1.11): Ga0123461_RS00105 (WP_100276480.1, 296 aa), Ga0123461_RS04365 (WP_100277209.1, 327 aa), Ga0123461_RS08475 (WP_100277937.1, 302 aa)
  beta-D-fructose 6-phosphate + ATP = beta-D-fructose 1,6-bisphosphate + ADP + H(+)
- Fba, Fructose bisphosphate aldolase, class II (COG0191; EC 4.1.2.13): Ga0123461_RS07980 (WP_100277851.1, 345 aa)
  beta-D-fructose 1,6-bisphosphate = D-glyceraldehyde 3-phosphate + dihydroxyacetone phosphate
- TpiA, Triosephosphate isomerase (COG0149; EC 5.3.1.1): Ga0123461_RS00090 (WP_100276477.1, 249 aa)
  D-glyceraldehyde 3-phosphate = dihydroxyacetone phosphate
- GapA, Glyceraldehyde-3-phosphate dehydrogenase (COG0057; EC 1.2.1.12): Ga0123461_RS07965 (WP_100277848.1, 331 aa), Ga0123461_RS11985 (WP_100278821.1, 332 aa)
  D-glyceraldehyde 3-phosphate + phosphate + NAD(+) = (2R)-3-phospho-glyceroyl phosphate + NADH + H(+)
- Pgk, 3-phosphoglycerate kinase (COG0126; EC 2.7.2.3): Ga0123461_RS07970 (WP_100277849.1, 392 aa)
  (2R)-3-phosphoglycerate + ATP = (2R)-3-phospho-glyceroyl phosphate + ADP
- GpmI, Phosphoglycerate mutase, BPG-independent (COG0696; EC 5.4.2.12): Ga0123461_RS10325 (WP_232710159.1, 538 aa)
  (2R)-2-phosphoglycerate = (2R)-3-phosphoglycerate
- Eno, Enolase (COG0148; EC 4.2.1.11): Ga0123461_RS09750 (WP_100278157.1, 427 aa)
  (2R)-2-phosphoglycerate = phosphoenolpyruvate + H2O
- PykF, Pyruvate kinase (COG0469; EC 2.7.1.40): Ga0123461_RS07975 (WP_100277850.1, 484 aa)
  pyruvate + ATP = phosphoenolpyruvate + ADP + H(+)
Not found in this genome: Glk (COG0837), Hxk (COG5026), OxdD (COG2140), Pfk2 (COG4809), Fba1 (COG3588), FbaB (COG1830), GpmA (COG0588), ApgM (COG3635)
